One subsystem of KBase model GCF_001618685.1, a genome-scale metabolic model of Geobacillus subterraneus: 53 reactions and 44 genes.
The model file names no subsystems; reactions are grouped by the subsystem or pathway that their identifiers have in BiGG, VMH, KEGG or MetaCyc, so a group may be only a fragment of its pathway.

- ATP + AMP + H+ <-> 2 ADP in the cytosol. ATP:AMP phosphotransferase (EC 2.7.4.3), encoded by GS3922_RS14990.
- H+ + 5'-Phosphoribosyl-4-carboxy-5-aminoimidazole -> CO2 + AIR in the cytosol. 1-(5-Phospho-D-ribosyl)-5-amino-4-imidazolecarboxylate carboxy-lyase (EC 4.1.1.21), encoded by (GS3922_RS14315 and GS3922_RS14320) or GS3922_RS14315 or GS3922_RS14320.
- ATP + 5'-Phosphoribosylformylglycinamidine <-> ADP + Phosphate + H+ + AIR in the cytosol. 2-(Formamido)-N1-(5-phosphoribosyl)acetamidine cyclo-ligase (ADP-forming) (EC 6.3.3.1), encoded by GS3922_RS14280.
- H2O + dGMP -> Phosphate + Deoxyguanosine in the cytosol. 2'-Deoxyguanosine 5'-monophosphate phosphohydrolase (EC 3.1.3.5), encoded by GS3922_RS07690.
- Phosphate + Deoxyguanosine <-> Guanine + deoxyribose-1-phosphate in the cytosol. Deoxyguanosine:orthophosphate ribosyltransferase (EC 2.4.2.1, 2.4.2.4), encoded by GS3922_RS08675 and GS3922_RS04505.
- Phosphate + Guanosine <-> Guanine + Ribose 1-phosphate in the cytosol. guanosine:phosphate alpha-D-ribosyltransferase (EC 2.4.2.1, 2.4.2.15), encoded by GS3922_RS08675 and GS3922_RS04505.
- PRPP + Guanine -> PPi + H+ + GMP in the cytosol. GMP:diphosphate 5-phospho-alpha-D-ribosyltransferase (EC 2.4.2.22, 2.4.2.7, 2.4.2.8), encoded by GS3922_RS15390.
- H2O + GMP -> Phosphate + Guanosine in the cytosol. Guanosine 5'-monophosphate phosphohydrolase (EC 3.1.3.5), encoded by GS3922_RS07690.
- ATP + H+ + GMP <-> ADP + GDP in the cytosol. ATP:GMP phosphotransferase (EC 2.7.4.8), encoded by GS3922_RS10695.
- Phosphate + Inosine <-> HYXN + Ribose 1-phosphate in the cytosol. inosine:phosphate alpha-D-ribosyltransferase (EC 2.4.2.1, 2.4.2.15), encoded by GS3922_RS08675 and GS3922_RS04505.
- PRPP + HYXN -> PPi + H+ + IMP in the cytosol. IMP:diphosphate phospho-D-ribosyltransferase (EC 2.4.2.8), encoded by GS3922_RS15390.
- GTP + L-Aspartate + IMP -> Phosphate + GDP + 2 H+ + Adenylosuccinate in the cytosol. IMP:L-aspartate ligase (GDP-forming) (EC 6.3.4.4), encoded by GS3922_RS15880.
- Adenylosuccinate <-> AMP + Fumarate in the cytosol. N6-(1,2-dicarboxyethyl)AMP AMP-lyase (fumarate-forming) (EC 4.3.2.2), encoded by GS3922_RS14310.
- SAICAR <-> H+ + Fumarate + AICAR in the cytosol. 1-(5'-Phosphoribosyl)-5-amino-4-(N-succinocarboxamide)-imidazole AMP-lyase (EC 4.3.2.2), encoded by GS3922_RS14310.
- 10-Formyltetrahydrofolate + AICAR <-> Tetrahydrofolate + FAICAR in the cytosol. 10-Formyltetrahydrofolate:5'-phosphoribosyl-5-amino-4-imidazolecarboxamide formyltransferase (EC 2.1.2.3), encoded by GS3922_RS14270.
- 10-Formyltetrahydrofolate + GAR <-> H+ + Tetrahydrofolate + N-Formyl-GAR in the cytosol. 10-Formyltetrahydrofolate:5'-phosphoribosylglycinamide formyltransferase (EC 2.1.2.2), encoded by GS3922_RS14275.
- H2O + ATP + L-Glutamine + N-Formyl-GAR -> ADP + Phosphate + L-Glutamate + H+ + 5'-Phosphoribosylformylglycinamidine in the cytosol. 5'-Phosphoribosylformylglycinamide:L-glutamine amido-ligase (ADP-forming) (EC 6.3.5.3), encoded by GS3922_RS14290 and GS3922_RS14300 and GS3922_RS14295.
- H2O + IMP <-> FAICAR in the cytosol. IMP 1,2-hydrolase (decyclizing) (EC 2.1.2.3, 3.5.4.10), encoded by GS3922_RS14270.
- H2O + IMP -> Phosphate + Inosine in the cytosol. Inosine 5'-monophosphate phosphohydrolase (EC 3.1.3.5, 3.1.3.99), encoded by GS3922_RS07690.
- H2O + NAD + IMP <-> NADH + H+ + XMP in the cytosol. IMP:NAD+ oxidoreductase (EC 1.1.1.205), encoded by GS3922_RS15695.
- H2O + XMP -> Phosphate + Xanthosine in the cytosol. Xanthosine 5'-phosphate phosphohydrolase (EC 3.1.3.5), encoded by GS3922_RS07690.
- Phosphate + Xanthosine <-> XAN + Ribose 1-phosphate in the cytosol. Xanthosine:orthophosphate ribosyltransferase (EC 2.4.2.-, 2.4.2.1), encoded by GS3922_RS08675 and GS3922_RS04505.
- H2O + NAD + HYXN <-> NADH + H+ + XAN in the cytosol. hypoxanthine:NAD+ oxidoreductase (EC 1.17.1.4), encoded by GS3922_RS13740 or GS3922_RS13745 or GS3922_RS13750.
- H2O + NAD + XAN -> NADH + H+ + Urate in the cytosol. xanthine:NAD+ oxidoreductase (EC 1.1.1.204, 1.17.1.4), encoded by GS3922_RS13740 and GS3922_RS13750 and GS3922_RS13745.
- PRPP + XAN -> PPi + H+ + XMP in the cytosol. XMP:pyrophosphate phosphoribosyltransferase (EC 2.4.2.22, 2.4.2.8), encoded by GS3922_RS15390 or GS3922_RS08810.
- H2O + ATP + L-Glutamine + XMP -> PPi + AMP + L-Glutamate + 3 H+ + GMP in the cytosol. Xanthosine-5'-phosphate:L-glutamine amido-ligase (AMP-forming) (EC 6.3.5.2), no gene assigned.
- Phosphate + Adenosine <-> Adenine + Ribose 1-phosphate in the cytosol. Adenosine:phosphate alpha-D-ribosyltransferase (EC 2.4.2.1), encoded by GS3922_RS08675 and GS3922_RS04505.
- H2O + H+ + Adenine -> NH3 + HYXN in the cytosol. Adenine aminohydrolase (EC 3.5.4.2), encoded by GS3922_RS06670 and GS3922_RS14255.
- Phosphate + Deoxyinosine <-> HYXN + deoxyribose-1-phosphate in the cytosol. Deoxyinosine:orthophosphate ribosyltransferase (EC 2.4.2.1, 2.4.2.4), encoded by GS3922_RS08675 and GS3922_RS04505.
- Phosphate + Deoxyadenosine <-> Adenine + deoxyribose-1-phosphate in the cytosol. Deoxyadenosine:orthophosphate ribosyltransferase (EC 2.4.2.1), encoded by GS3922_RS04505 and GS3922_RS08675.
- PRPP + Adenine -> PPi + AMP + H+ in the cytosol. AMP:diphosphate phospho-D-ribosyltransferase (EC 2.4.2.7, 2.4.2.8), encoded by GS3922_RS03295.
- 5-Hydroxy-2-oxo-4-ureido-2,5-dihydro-1H-imidazole-5-carboxylate -> CO2 + (R)-Allantoin in the cytosol. rxn04457, no gene assigned.
- H2O + L-Glutamine + PRPP -> PPi + L-Glutamate + H+ + 5-Phosphoribosylamine in the cytosol. 5-phosphoribosylamine:diphosphate phospho-alpha-D-ribosyltransferase (glutamate-amidating) (EC 2.4.2.14), encoded by GS3922_RS14285.
- ATP + Glycine + 5-Phosphoribosylamine -> ADP + Phosphate + H+ + GAR in the cytosol. 5-Phospho-D-ribosylamine:glycine ligase (ADP-forming) (EC 6.3.4.13), encoded by GS3922_RS14265.
- ATP + GDP <-> ADP + GTP in the cytosol. ATP:GDP phosphotransferase (EC 2.7.4.6), encoded by GS3922_RS05000.
- H2O + AMP -> Phosphate + Adenosine in the cytosol. Adenosine 5'-monophosphate phosphohydrolase (EC 3.1.3.5), encoded by GS3922_RS07690.
- ATP + H+ + dGMP <-> ADP + dGDP in the cytosol. ATP:(d)GMP phosphotransferase (EC 2.7.4.12, 2.7.4.8), encoded by GS3922_RS10695.
- ATP + dGDP <-> ADP + dGTP in the cytosol. ATP:dGDP phosphotransferase (EC 2.7.4.6), encoded by GS3922_RS05000.
- ATP + L-Aspartate + 5'-Phosphoribosyl-4-carboxy-5-aminoimidazole -> ADP + Phosphate + H+ + SAICAR in the cytosol. 1-(5-Phosphoribosyl)-5-amino-4-carboxyimidazole:L-aspartate ligase (ADP-forming) (EC 6.3.2.6), encoded by GS3922_RS14305.
- ATP + IDP <-> ADP + ITP in the cytosol. ATP:IDP phosphotransferase (EC 2.7.4.6), encoded by GS3922_RS05000.
- H2O + ADPribose -> AMP + 2 H+ + ribose-5-phosphate in the cytosol. ADPribose ribophosphohydrolase (EC 3.6.1.-, 3.6.1.13, 3.6.1.21), encoded by GS3922_RS04470.
- ADP + trdrd -> H2O + dADP + trdox in the cytosol. 2'-Deoxyadenosine 5'-diphosphate:oxidized-thioredoxin 2'-oxidoreductase (EC 1.17.4.1), encoded by GS3922_RS11850 or GS3922_RS11855.
- ATP + H+ + dAMP <-> ADP + dADP in the cytosol. ATP:dAMP phosphotransferase (EC 2.7.4.11, 2.7.4.3), encoded by GS3922_RS14990.
- ATP + dADP <-> ADP + dATP in the cytosol. ATP:dADP phosphotransferase (EC 2.7.4.6), encoded by GS3922_RS05000.
- ATP + Sulfate <-> PPi + APS in the cytosol. ATP:sulfate adenylyltransferase (EC 2.7.7.4), encoded by GS3922_RS13595.
- ATP + APS <-> ADP + 3-phosphoadenylylsulfate + H+ in the cytosol. ATP:adenylylsulfate 3'-phosphotransferase (EC 2.7.1.25), encoded by GS3922_RS13600.
- ATP + GTP <-> AMP + 2 H+ + Guanosine 5'-triphosphate,3'-diphosphate in the cytosol. ATP:GTP 3'-diphosphotransferase (EC 2.7.6.5), encoded by GS3922_RS03300 or GS3922_RS05870.
- ATP -> PPi + H+ + cAMP in the cytosol. ATP diphosphate-lyase (cyclizing; 3',5'-cyclic-AMP-forming) (EC 4.6.1.1), encoded by GS3922_RS05860 or GS3922_RS05860.
- H2O + 2 H+ + Urea -> CO2 + 2 NH3 in the cytosol. Urea amidohydrolase (EC 3.5.1.5), encoded by (GS3922_RS06990 and GS3922_RS06995 and GS3922_RS06985) or (GS3922_RS07010 and GS3922_RS07015 and GS3922_RS07005 and GS3922_RS07000).
- H2O + 2',3'-Cyclic AMP -> H+ + 3'-AMP in the cytosol. 2',3'-Cyclic AMP 3'-nucleotidohydrolase (EC 3.1.4.16), encoded by GS3922_RS01815.
- H2O + 2',3'-Cyclic GMP -> H+ + Gp in the cytosol. 2',3'-Cyclic GMP 3'-nucleotidohydrolase (EC 3.1.4.16), encoded by GS3922_RS01815.
- H2O + dAMP -> Phosphate + Deoxyadenosine in the cytosol. 2'-Deoxyadenosine 5'-monophosphate phosphohydrolase (EC 3.1.3.5), encoded by GS3922_RS07690.
- GDP + trdrd -> H2O + dGDP + trdox in the cytosol. 2'-Deoxyguanosine 5'-diphosphate:oxidized-thioredoxin 2'-oxidoreductase (EC 1.17.4.1), encoded by GS3922_RS11850 or GS3922_RS11855.

Genes: GS3922_RS15390, GS3922_RS08675, GS3922_RS04505, GS3922_RS14310, GS3922_RS13740, GS3922_RS13745, GS3922_RS13750, GS3922_RS13600, GS3922_RS14990, GS3922_RS06670, GS3922_RS14255, GS3922_RS07690, GS3922_RS14315, GS3922_RS14320, GS3922_RS03295, GS3922_RS14285, GS3922_RS05000, GS3922_RS15880, GS3922_RS10695, GS3922_RS14305, GS3922_RS08810, GS3922_RS14270, GS3922_RS04470, GS3922_RS14265, GS3922_RS11850, GS3922_RS11855, GS3922_RS13595, GS3922_RS03300, GS3922_RS05870, GS3922_RS05860, GS3922_RS06990, GS3922_RS06995, GS3922_RS06985, GS3922_RS07010, GS3922_RS07015, GS3922_RS07005, GS3922_RS07000, GS3922_RS14280, GS3922_RS01815, GS3922_RS15695, GS3922_RS14290, GS3922_RS14300, GS3922_RS14295, GS3922_RS14275

Subsystem: Purine metabolism